FMN biosynthesis in Pseudonocardia ammonioxydans

Class: Cofactor biosynthesis. Proteins placed by automatic annotation (unreviewed entries).

Sub-pathway: FMN from riboflavin (ATP route)
Step 1 of 1: riboflavin kinase (EC 2.7.1.26); FAD synthase (EC 2.7.7.2). Genes: SAMN05216207_1002241 (A0A1I4TDI2)
  riboflavin + ATP = FMN + ADP + H(+) [RHEA:14357]
  FMN + ATP + H(+) = FAD + diphosphate [RHEA:17237]
